A KEGG organism pathway
Organism: Aeromonas dhakensis (Prokaryotes > Bacteria > other Gammaproteobacteria > Aeromonas)
Projected from a reference pathway through KEGG orthologs, so not all of it need apply to this organism.

Reaction sequence 1
Step 1: L-Leucine <=> 4-Methyl-2-oxopentanoate. L-Leucine + 2-Oxoglutarate <=> 4-Methyl-2-oxopentanoate + L-Glutamate (R01090, EC 2.6.1.42). Catalysed by branched-chain amino acid aminotransferase: CK627_03280.
Step 2: 4-Methyl-2-oxopentanoate + Enzyme N6-(lipoyl)lysine => [Dihydrolipoyllysine-residue (2-methylpropanoyl)transferase] S-(3-methylbutanoyl)dihydrolipoyllysine. 4-Methyl-2-oxopentanoate + Thiamin diphosphate <=> 3-Methyl-1-hydroxybutyl-ThPP + CO2 (R07601, EC 1.2.4.4). Catalysed by 2-oxoisovalerate dehydrogenase E1 component subunit alpha: pdhA (CK627_11465); 2-oxoisovalerate dehydrogenase E1 component subunit beta: CK627_11470. Then: 3-Methyl-1-hydroxybutyl-ThPP + Enzyme N6-(lipoyl)lysine <=> [Dihydrolipoyllysine-residue (2-methylpropanoyl)transferase] S-(3-methylbutanoyl)dihydrolipoyllysine + Thiamin diphosphate (R07602, EC 1.2.4.4). Catalysed by 2-oxoisovalerate dehydrogenase E1 component subunit alpha: pdhA; 2-oxoisovalerate dehydrogenase E1 component subunit beta: CK627_11470.
Step 3: [Dihydrolipoyllysine-residue (2-methylpropanoyl)transferase] S-(3-methylbutanoyl)dihydrolipoyllysine => 3-Methylbutanoyl-CoA + Enzyme N6-(dihydrolipoyl)lysine. 3-Methylbutanoyl-CoA + Enzyme N6-(dihydrolipoyl)lysine <=> CoA + [Dihydrolipoyllysine-residue (2-methylpropanoyl)transferase] S-(3-methylbutanoyl)dihydrolipoyllysine (R04097, EC 2.3.1.168). Catalysed by 2-oxoisovalerate dehydrogenase E2 component (dihydrolipoyl transacylase): CK627_11475.
Step 4: Enzyme N6-(dihydrolipoyl)lysine => Enzyme N6-(lipoyl)lysine. Enzyme N6-(dihydrolipoyl)lysine + NAD+ <=> Enzyme N6-(lipoyl)lysine + NADH + H+ (R07618, EC 1.8.1.4). Catalysed by dihydrolipoyl dehydrogenase: lpdA (CK627_01540).
Step 5: From the product of step 3: 3-Methylbutanoyl-CoA => 3-Methylcrotonyl-CoA. 3-Methylbutanoyl-CoA + FAD <=> 3-Methylcrotonyl-CoA + FADH2 (R04095, EC 1.3.8.4). Catalysed by isovaleryl-CoA dehydrogenase: CK627_14035.
Step 6: 3-Methylcrotonyl-CoA => 3-Methylglutaconyl-CoA. ATP + 3-Methylcrotonyl-CoA + HCO3- <=> ADP + Orthophosphate + 3-Methylglutaconyl-CoA (R04138, EC 6.4.1.4). Catalysed by 3-methylcrotonyl-CoA carboxylase alpha subunit: CK627_14020; 3-methylcrotonyl-CoA carboxylase beta subunit: CK627_14030.
Step 7: 3-Methylglutaconyl-CoA <=> (S)-3-Hydroxy-3-methylglutaryl-CoA. (S)-3-Hydroxy-3-methylglutaryl-CoA <=> 3-Methylglutaconyl-CoA + H2O (R02085, EC 4.2.1.18). Catalysed by methylglutaconyl-CoA hydratase: CK627_14025.
Step 8: (S)-3-Hydroxy-3-methylglutaryl-CoA => Acetoacetate. (S)-3-Hydroxy-3-methylglutaryl-CoA <=> Acetyl-CoA + Acetoacetate (R01360, EC 4.1.3.4). Catalysed by hydroxymethylglutaryl-CoA lyase: CK627_14015.

Further reactions
(S)-Methylmalonyl-CoA <=> (R)-Methylmalonyl-CoA. (R)-Methylmalonyl-CoA <=> (S)-Methylmalonyl-CoA (R02765, EC 5.1.99.1). Catalysed by methylmalonyl-CoA/ethylmalonyl-CoA epimerase: CK627_03180.
3-Methyl-2-oxobutanoic acid + Thiamin diphosphate => 2-Methyl-1-hydroxypropyl-ThPP. 3-Methyl-2-oxobutanoic acid + Thiamin diphosphate <=> 2-Methyl-1-hydroxypropyl-ThPP + CO2 (R07599, EC 1.2.4.4). Catalysed by 2-oxoisovalerate dehydrogenase E1 component subunit alpha: pdhA; 2-oxoisovalerate dehydrogenase E1 component subunit beta: CK627_11470.
2-Methyl-1-hydroxypropyl-ThPP + Enzyme N6-(lipoyl)lysine <=> [Dihydrolipoyllysine-residue (2-methylpropanoyl)transferase] S-(2-methylpropanoyl)dihydrolipoyllysine + Thiamin diphosphate (R07600, EC 1.2.4.4). Catalysed by 2-oxoisovalerate dehydrogenase E1 component subunit alpha: pdhA; 2-oxoisovalerate dehydrogenase E1 component subunit beta: CK627_11470.
(S)-3-Methyl-2-oxopentanoic acid + Thiamin diphosphate => 2-Methyl-1-hydroxybutyl-ThPP. (S)-3-Methyl-2-oxopentanoic acid + Thiamin diphosphate <=> 2-Methyl-1-hydroxybutyl-ThPP + CO2 (R07603, EC 1.2.4.4). Catalysed by 2-oxoisovalerate dehydrogenase E1 component subunit alpha: pdhA; 2-oxoisovalerate dehydrogenase E1 component subunit beta: CK627_11470.
Enzyme N6-(lipoyl)lysine + 2-Methyl-1-hydroxybutyl-ThPP => [Dihydrolipoyllysine-residue (2-methylpropanoyl)transferase] S-(2-methylbutanoyl)dihydrolipoyllysine + Thiamin diphosphate. 2-Methyl-1-hydroxybutyl-ThPP + Enzyme N6-(lipoyl)lysine <=> [Dihydrolipoyllysine-residue (2-methylpropanoyl)transferase] S-(2-methylbutanoyl)dihydrolipoyllysine + Thiamin diphosphate (R07604, EC 1.2.4.4). Catalysed by 2-oxoisovalerate dehydrogenase E1 component subunit alpha: pdhA; 2-oxoisovalerate dehydrogenase E1 component subunit beta: CK627_11470.
[Dihydrolipoyllysine-residue (2-methylpropanoyl)transferase] S-(2-methylbutanoyl)dihydrolipoyllysine => (S)-2-Methylbutanoyl-CoA + Enzyme N6-(dihydrolipoyl)lysine. (S)-2-Methylbutanoyl-CoA + Enzyme N6-(dihydrolipoyl)lysine <=> CoA + [Dihydrolipoyllysine-residue (2-methylpropanoyl)transferase] S-(2-methylbutanoyl)dihydrolipoyllysine (R03174, EC 2.3.1.168). Catalysed by 2-oxoisovalerate dehydrogenase E2 component (dihydrolipoyl transacylase): CK627_11475.
2-Methylbut-2-enoyl-CoA => (2S,3S)-3-Hydroxy-2-methylbutanoyl-CoA. (2S,3S)-3-Hydroxy-2-methylbutanoyl-CoA <=> 2-Methylbut-2-enoyl-CoA + H2O (R04204, EC 4.2.1.17). Catalysed by 3-hydroxyacyl-CoA dehydrogenase / enoyl-CoA hydratase / 3-hydroxybutyryl-CoA epimerase: fadJ (CK627_14555); 3-hydroxyacyl-CoA dehydrogenase / enoyl-CoA hydratase / 3-hydroxybutyryl-CoA epimerase / enoyl-CoA isomerase: fadB (CK627_04445).
(2S,3S)-3-Hydroxy-2-methylbutanoyl-CoA <=> 2-Methylacetoacetyl-CoA. (2S,3S)-3-Hydroxy-2-methylbutanoyl-CoA + NAD+ <=> 2-Methylacetoacetyl-CoA + NADH + H+ (R04203, EC 1.1.1.35). Catalysed by 3-hydroxyacyl-CoA dehydrogenase / enoyl-CoA hydratase / 3-hydroxybutyryl-CoA epimerase: fadJ; 3-hydroxyacyl-CoA dehydrogenase / enoyl-CoA hydratase / 3-hydroxybutyryl-CoA epimerase / enoyl-CoA isomerase: fadB.
2-Methylacetoacetyl-CoA => Propanoyl-CoA + Acetyl-CoA. Propanoyl-CoA + Acetyl-CoA <=> CoA + 2-Methylacetoacetyl-CoA (R00927, EC 2.3.1.16). Catalysed by acetyl-CoA acyltransferase: CK627_04440, fadI (CK627_14550).
Acetyl-CoA <=> Acetoacetyl-CoA. 2 Acetyl-CoA <=> CoA + Acetoacetyl-CoA (R00238, EC 2.3.1.16, 2.3.1.9). Catalysed by acetyl-CoA C-acetyltransferase: CK627_14490; acetyl-CoA acyltransferase: CK627_04440, fadI.
[Dihydrolipoyllysine-residue (2-methylpropanoyl)transferase] S-(2-methylpropanoyl)dihydrolipoyllysine => 2-Methylpropanoyl-CoA + Enzyme N6-(dihydrolipoyl)lysine. 2-Methylpropanoyl-CoA + Enzyme N6-(dihydrolipoyl)lysine <=> CoA + [Dihydrolipoyllysine-residue (2-methylpropanoyl)transferase] S-(2-methylpropanoyl)dihydrolipoyllysine (R02662, EC 2.3.1.168). Catalysed by 2-oxoisovalerate dehydrogenase E2 component (dihydrolipoyl transacylase): CK627_11475.
2-Methylprop-2-enoyl-CoA => (S)-3-Hydroxyisobutyryl-CoA. 2-Methylprop-2-enoyl-CoA + H2O <=> (S)-3-Hydroxyisobutyryl-CoA (R04224, EC 4.2.1.17). Catalysed by 3-hydroxyacyl-CoA dehydrogenase / enoyl-CoA hydratase / 3-hydroxybutyryl-CoA epimerase: fadJ; 3-hydroxyacyl-CoA dehydrogenase / enoyl-CoA hydratase / 3-hydroxybutyryl-CoA epimerase / enoyl-CoA isomerase: fadB.
(S)-3-Hydroxyisobutyrate <=> (S)-Methylmalonate semialdehyde. (S)-3-Hydroxyisobutyrate + NAD+ <=> (S)-Methylmalonate semialdehyde + NADH + H+ (R05066, EC 1.1.1.31). Catalysed by 3-hydroxyisobutyrate dehydrogenase: mmsB (CK627_14060).
3-Methylcrotonyl-CoA <=> 3-Hydroxyisovaleryl-CoA. 3-Hydroxyisovaleryl-CoA <=> 3-Methylcrotonyl-CoA + H2O (R04137, EC 4.2.1.17). Catalysed by 3-hydroxyacyl-CoA dehydrogenase / enoyl-CoA hydratase / 3-hydroxybutyryl-CoA epimerase: fadJ; 3-hydroxyacyl-CoA dehydrogenase / enoyl-CoA hydratase / 3-hydroxybutyryl-CoA epimerase / enoyl-CoA isomerase: fadB.
Acetoacetate => Acetoacetyl-CoA. ATP + Acetoacetate + CoA <=> AMP + Diphosphate + Acetoacetyl-CoA (R01357, EC 6.2.1.16). Catalysed by acetoacetyl-CoA synthetase: CK627_04450.
L-Valine <=> 3-Methyl-2-oxobutanoic acid. L-Valine + 2-Oxoglutarate <=> 3-Methyl-2-oxobutanoic acid + L-Glutamate (R01214, EC 2.6.1.42). Catalysed by branched-chain amino acid aminotransferase: CK627_03280.
2-Methyl-3-oxopropanoate => Propanoyl-CoA. 2-Methyl-3-oxopropanoate + CoA + NAD+ <=> Propanoyl-CoA + CO2 + NADH + H+ (R00922, EC 1.2.1.27). Catalysed by malonate-semialdehyde dehydrogenase (acetylating) / methylmalonate-semialdehyde dehydrogenase: mmsA (CK627_05010), mmsA (CK627_14040).
L-Isoleucine <=> (S)-3-Methyl-2-oxopentanoic acid. L-Isoleucine + 2-Oxoglutarate <=> (S)-3-Methyl-2-oxopentanoic acid + L-Glutamate (R02199, EC 2.6.1.42). Catalysed by branched-chain amino acid aminotransferase: CK627_03280.
L-3-Aminoisobutanoate <=> (S)-Methylmalonate semialdehyde. L-Alanine + (S)-Methylmalonate semialdehyde <=> Pyruvate + L-3-Aminoisobutanoate (R04187, EC 2.6.1.18). Catalysed by beta-alanine--pyruvate transaminase: CK627_05005.
L-3-Aminoisobutanoate <=> (S)-Methylmalonate semialdehyde. L-3-Aminoisobutanoate + 2-Oxoglutarate <=> (S)-Methylmalonate semialdehyde + L-Glutamate (R04188, EC 2.6.1.22). Catalysed by 4-aminobutyrate aminotransferase / (S)-3-amino-2-methylpropionate transaminase / 5-aminovalerate transaminase: gabT (CK627_10790).

Name of this pathway: Valine, leucine and isoleucine degradation - Aeromonas dhakensis
KEGG pathway adh00280
Class: Metabolism > Amino acid metabolism

Modules complete in this genome
Leucine degradation, leucine => acetoacetate + acetyl-CoA (M00036)
